A KEGG organism pathway
Organism: Pyrgilauda ruficollis (rufous-necked snowfinch) (Eukaryotes > Animals > Birds > Passeriformes)
The steps and any description are KEGG's general ones. This genome's genes are matched to them by orthology.

Interactions and regulation (reference wiring, genes placed by orthology)
- Key: -> activation, -| inhibition, => induced expression, =| repressed expression, --- binding, -+- dissociation, ..> indirect effect, -/- lost interaction, ... state change.
- CDKN1A -| the complex of CDK6 + CCND1/CCND2/CCND3; CCNE1/CCNE2
- SFN -| the complex of CDK1 + CCNB2
- ATM -> CHEK2 (phosphorylation)
- ATR -> CHEK1 (phosphorylation)
- GADD45A/GADD45B/GADD45G -| the complex of CDK1 + CCNB2
- 121365967 [TNFRSF10A_B] ..> 121356474 [CASP8]/121356691 [CASP8]
- 121356474 [CASP8]/121356691 [CASP8] -> CASP3
- SIVA1 -| BCL2L1; BCL2
- BCL2 -| 121364459 [BAX]
- BCL2L1 -| 121364459 [BAX]
- SIAH1 ..> 121352975 [CYC]
- 121352975 [CYC] -> CASP9
- CASP9 -> CASP3
- BID ..> 121352975 [CYC]
- APAF1 -> CASP9
- MDM4 -> MDM2
- IGFBP3 -| IGF1

Genes
- BCL2L1 (121348599): bcl-2-like protein 1 [K04570]
- SIAH1 (121348837): E3 ubiquitin-protein ligase SIAH1 [K04506; EC 2.3.2.27]
- CCNE1 (121348860): G1/S-specific cyclin-E1 [K06626]
- CCND1 (121349085): G1/S-specific cyclin-D1 [K04503]
- RCHY1 (121349176): RING finger and CHY zinc finger domain-containing protein 1 [K10144; EC 2.3.2.27]
- ADGRB1 (121349283): adhesion G protein-coupled receptor B1 [K04596]
- CCNG2 (121349340): cyclin-G2 [K10146]
- DDB2 (121349387): DNA damage-binding protein 2 isoform X1 [K10140]
- THBS1 (121349463): thrombospondin-1 [K16857]
- CD82 (121349552): CD82 antigen [K06509]
- 121349664: plasminogen activator inhibitor 1 [K03982]
- CDKN1A (121349774): cyclin-dependent kinase inhibitor 1 [K06625]
- FAS (121350122): tumor necrosis factor receptor superfamily member 6 [K04390]
- SESN2 (121351201): sestrin-2 [K20394]
- SFN (121351231): 14-3-3 protein sigma [K06644]
- CASP9 (121351369): caspase-9 [K04399; EC 3.4.22.62]
- SHISA5 (121351816): protein shisa-5 isoform X1 [K10135]
- CCNE2 (121351949): G1/S-specific cyclin-E2 [K06626]
- MDM2 (121352484): E3 ubiquitin-protein ligase Mdm2 [K06643; EC 2.3.2.27]
- CDK6 (121352903): cyclin-dependent kinase 6 [K02091; EC 2.7.11.22]
- 121352975: cytochrome c [K08738]
- RPRM (121353444): protein reprimo [K10128]
- ZMAT3 (121353708): zinc finger matrin-type protein 3 isoform X1 [K10137]
- CCND3 (121354002): G1/S-specific cyclin-D3 [K10152]
- CCNB2 (121354608): G2/mitotic-specific cyclin-B2 [K21770]
- PERP (121354994): TP53 apoptosis effector [K10136]
- 121354996: TP53 apoptosis effector [K10136]
- MDM4 (121355240): protein Mdm4 [K10127]
- RRM2B (121355453): ribonucleoside-diphosphate reductase subunit M2 B isoform X1 [K10808; EC 1.17.4.1]
- GADD45A (121356115): growth arrest and DNA damage-inducible protein GADD45 alpha [K04402]
- IGFBP3 (121356123): insulin-like growth factor-binding protein 3 [K10138]
- 121356137: RelA-associated inhibitor [K27356]
- 121356474: caspase-8-like isoform X1 [K04398; EC 3.4.22.61]
- PTEN (121356527): phosphatidylinositol 3,4,5-trisphosphate 3-phosphatase and dual-specificity protein phosphatase PTEN [K01110; EC 3.1.3.16, 3.1.3.48, 3.1.3.67]
- STEAP3 (121356561): metalloreductase STEAP3 isoform X1 [K10142; EC 1.16.1.-]
- 121356691: caspase-8-like [K04398; EC 3.4.22.61]
- APAF1 (121357189): apoptotic protease-activating factor 1 isoform X1 [K02084]
- GTSE1 (121357429): G2 and S phase-expressed protein 1 [K10129]
- CDK1 (121357828): cyclin-dependent kinase 1 [K02087; EC 2.7.11.22, 2.7.11.23]
- ATR (121357917): serine/threonine-protein kinase ATR [K06640; EC 2.7.11.1]
- BCL2 (121358052): apoptosis regulator Bcl-2 [K02161]
- SERPINB5 (121358083): serpin B5 [K10139]
- SIVA1 (121358241): apoptosis regulatory protein Siva [K22744]
- TP73 (121358397): tumor protein p73 [K10148]
- RRM2 (121359151): ribonucleoside-diphosphate reductase subunit M2 [K10808; EC 1.17.4.1]
- SESN1 (121359233): sestrin-1 isoform X1 [K10141]
- COP1 (121359798): E3 ubiquitin-protein ligase COP1 isoform X1 [K10143; EC 2.3.2.27]
- GORAB (121359826): RAB6-interacting golgin isoform X1 [K19748]
- CASP3 (121360209): caspase-3 [K02187; EC 3.4.22.56]
- CHEK1 (121360614): serine/threonine-protein kinase Chk1 [K02216; EC 2.7.11.1]
- EI24 (121360633): etoposide-induced protein 2.4 homolog isoform X1 [K10134]
- TP53I3 (121360821): quinone oxidoreductase PIG3 [K10133; EC 1.6.5.5]
- PIDD1 (121361021): p53-induced death domain-containing protein 1 [K10130]
- PPM1D (121361677): protein phosphatase 1D [K10147; EC 3.1.3.16]
- GADD45B (121361701): growth arrest and DNA damage-inducible protein GADD45 beta [K04402]
- BID (121362743): BH3-interacting domain death agonist [K04726]
- 121363193: sestrin 1/3 [K10141]
- IGF1 (121363553): insulin-like growth factor I [K05459]
- GADD45G (121363946): growth arrest and DNA damage-inducible protein GADD45 gamma [K04402]
- SESN3 (121364212): sestrin-3 [K10141]
- ATM (121364252): serine-protein kinase ATM [K04728; EC 2.7.11.1]
- CCND2 (121364327): G1/S-specific cyclin-D2 [K10151]
- 121364459: apoptosis regulator BAX [K02159]
- CCNG1 (121364623): cyclin-G1 [K10145]
- CHEK2 (121364905): serine/threonine-protein kinase Chk2 isoform X1 [K06641; EC 2.7.11.1]
- AIFM2 (121365682): ferroptosis suppressor protein 1 [K22745]
- PMAIP1 (121365766): phorbol-12-myristate-13-acetate-induced protein 1 [K10131]
- TSC2 (121365816): tuberin isoform X1 [K07207]
- 121365967: tumor necrosis factor receptor superfamily member 10A-like isoform X1 [K04722]

This pathway is p53 signaling pathway - Pyrgilauda ruficollis (rufous-necked snowfinch).
KEGG pathway pruf04115
Class: Cellular Processes > Cell growth and death

p53 activation is induced by a number of stress signals, including DNA damage, oxidative stress and activated oncogenes. The p53 protein is employed as a transcriptional activator of p53-regulated genes. This results in three major outputs; cell cycle arrest, cellular senescence or apoptosis. Other p53-regulated gene functions communicate with adjacent cells, repair the damaged DNA or set up positive and negative feedback loops that enhance or attenuate the functions of the p53 protein and integrate these stress responses with other signal transduction pathways.

Related pathways
- Cell cycle; Apoptosis; Cellular senescence
